S-adenosyl-L-methionine biosynthesis in Microbispora catharanthi

Class: Amino-acid biosynthesis. Proteins placed by automatic annotation (unreviewed entries).

Sub-pathway: S-adenosyl-L-methionine from L-methionine
Step 1 of 1: methionine adenosyltransferase (EC 2.5.1.6). Genes: metK (FH610_012455, A0A5N6BYI1)
  L-methionine + ATP + H2O = S-adenosyl-L-methionine + phosphate + diphosphate [RHEA:21080]
